One subsystem of EMBL GEMs Nitriliruptor alkaliphilus DSM 45188, a genome-scale metabolic model of Nitriliruptor alkaliphilus DSM 45188: 24 reactions and 29 genes.
The model file names no subsystems; reactions are grouped by the subsystem or pathway that their identifiers have in BiGG, VMH, KEGG or MetaCyc, so a group may be only a fragment of its pathway.

1. Adenylosuccinate synthase, EC 6.3.4.4
   L-Aspartate + GTP + IMP → N6-(1,2-Dicarboxyethyl)-AMP + GDP + 2 H+ + Phosphate  (cytosol)
   Genes: WP_052665275.1

2. Adenylsuccinate lyase, EC 4.3.2.2
   N6-(1,2-Dicarboxyethyl)-AMP ⇌ AMP + Fumarate  (cytosol)
   Genes: WP_052666375.1

3. Adenylosuccinate lyase, EC 4.3.2.2
   (S)-2-[5-Amino-1-(5-phospho-D-ribosyl)imidazole-4-carboxamido]succinate ⇌ 5-Amino-1-(5-Phospho-D-ribosyl)imidazole-4-carboxamide + Fumarate  (cytosol)
   Genes: WP_052666375.1

4. Phosphoribosylaminoimidazolecarboxamide formyltransferase, EC 2.1.2.3
   10-Formyltetrahydrofolate + 5-Amino-1-(5-Phospho-D-ribosyl)imidazole-4-carboxamide ⇌ 5-Formamido-1-(5-phospho-D-ribosyl)imidazole-4-carboxamide + 5,6,7,8-Tetrahydrofolate  (cytosol)
   Genes: WP_052666109.1

5. IMP cyclohydrolase, EC 3.5.4.10
   H2O + IMP ⇌ 5-Formamido-1-(5-phospho-D-ribosyl)imidazole-4-carboxamide  (cytosol)
   Genes: WP_052666109.1

6. Phosphoribosylglycinamide formyltransferase, EC 2.1.2.2
   10-Formyltetrahydrofolate + N1-(5-Phospho-D-ribosyl)glycinamide ⇌ N2-Formyl-N1-(5-phospho-D-ribosyl)glycinamide + H+ + 5,6,7,8-Tetrahydrofolate  (cytosol)
   Genes: WP_052669567.1

7. Phosphoribosylformylglycinamidine synthase, EC 6.3.5.3
   ATP + N2-Formyl-N1-(5-phospho-D-ribosyl)glycinamide + L-Glutamine + H2O → ADP + 2-(Formamido)-N1-(5-phospho-D-ribosyl)acetamidine + L-Glutamate + H+ + Phosphate  (cytosol)
   Genes: WP_052669502.1 or (WP_052669502.1 and WP_083441305.1)

8. Phosphoribosylaminoimidazole synthase, EC 6.3.3.1
   ATP + 2-(Formamido)-N1-(5-phospho-D-ribosyl)acetamidine → ADP + 5-amino-1-(5-phospho-D-ribosyl)imidazole + 2 H+ + Phosphate  (cytosol)
   Genes: WP_052664557.1

9. Phosphoribosylaminoimidazole carboxylase, EC 6.3.4.18
   5-amino-1-(5-phospho-D-ribosyl)imidazole + ATP + Bicarbonate → 5-phosphoribosyl-5-carboxyaminoimidazole + ADP + H+ + Phosphate  (cytosol)
   Genes: WP_052669831.1

10. Phosphoribosylaminoimidazole carboxylase (mutase rxn), EC 5.4.99.18
   5-amino-1-(5-phospho-D-ribosyl)imidazole-4-carboxylate ⇌ 5-phosphoribosyl-5-carboxyaminoimidazole  (cytosol)
   Genes: WP_052665525.1 or WP_052669831.1

11. Aspartate carbamoyltransferase, EC 2.1.3.2
   L-Aspartate + Carbamoyl phosphate → N-Carbamoyl-L-aspartate + H+ + Phosphate  (cytosol)
   Genes: WP_052667356.1

12. Dihydroorotase, EC 3.5.2.3
   (S)-Dihydroorotate + H2O ⇌ N-Carbamoyl-L-aspartate + H+  (cytosol)
   Genes: WP_052667357.1 or WP_083441601.1

13. CTP synthase (glutamine), EC 6.3.4.2
   ATP + L-Glutamine + H2O + UTP → ADP + CTP + L-Glutamate + 2 H+ + Phosphate  (cytosol)
   Genes: WP_052669759.1

14. Dihydroorotic acid (menaquinone-8)
   (S)-Dihydroorotate + Menaquinone 8 → Menaquinol 8 + Orotate  (cytosol)
   Genes: WP_052667360.1 and WP_083441678.1

15. Orotate phosphoribosyltransferase, EC 2.4.2.10
   Orotidine 5'-phosphate + Diphosphate ⇌ Orotate + 5-Phospho-alpha-D-ribose 1-diphosphate  (cytosol)
   Genes: WP_052667363.1

16. Glutamine phosphoribosyldiphosphate amidotransferase, EC 2.4.2.14
   L-Glutamine + H2O + 5-Phospho-alpha-D-ribose 1-diphosphate → L-Glutamate + Diphosphate + 5-Phospho-beta-D-ribosylamine  (cytosol)
   Genes: WP_083441757.1 or WP_083442070.1

17. Phosphoribosylglycinamide synthase, EC 6.3.4.13
   ATP + Glycine + 5-Phospho-beta-D-ribosylamine ⇌ ADP + N1-(5-Phospho-D-ribosyl)glycinamide + H+ + Phosphate  (cytosol)
   Genes: WP_083442101.1

18. Dihydoorotic acid dehydrogenase  irreversible, EC 1.3.99.11
   (S)-Dihydroorotate + O2 → Hydrogen peroxide + Orotate  (cytosol)
   Genes: WP_052667360.1 and WP_083441678.1

19. IMP dehydrogenase, EC 1.1.1.205
   H2O + IMP + NAD+ → H+ + NADH + Xanthosine 5'-phosphate  (cytosol)
   Genes: WP_052664299.1 or WP_052668228.1 or WP_052669785.1 or (WP_052664299.1 and WP_052666926.1 and WP_052668228.1)

20. GMP synthase, EC 6.3.5.2
   ATP + Ammonium + Xanthosine 5'-phosphate → AMP + GMP + 2 H+ + Diphosphate  (cytosol)
   Genes: WP_052665078.1 or WP_052668555.1

21. Guanylate kinase  GMPdATP, EC 2.7.4.8
   DATP + GMP ⇌ DADP + GDP  (cytosol)
   Genes: WP_052667366.1

22. GMP synthase, EC 6.3.5.2
   ATP + L-Glutamine + H2O + Xanthosine 5'-phosphate → AMP + L-Glutamate + GMP + 2 H+ + Diphosphate  (cytosol)
   Genes: WP_052664297.1 or WP_052665078.1 or WP_052668555.1

23. Orotidine-5'-phosphate decarboxylase, EC 4.1.1.23
   H+ + Orotidine 5'-phosphate → CO2 + UMP  (cytosol)
   Genes: WP_052667361.1

24. Phosphoribosylaminoimidazolesuccinocarboxamide synthase, EC 6.3.2.6
   5-amino-1-(5-phospho-D-ribosyl)imidazole-4-carboxylate + L-Aspartate + ATP → (S)-2-[5-Amino-1-(5-phospho-D-ribosyl)imidazole-4-carboxamido]succinate + ADP + H+ + Phosphate  (cytosol)
   Genes: WP_052665315.1

Subsystem: Purine and Pyrimidine Biosynthesis